Organism: Streptomyces showdoensis. Proteins placed by automatic annotation (unreviewed entries).

Sub-pathway: L-leucine from 3-methyl-2-oxobutanoate
Step 1 of 4: 2-isopropylmalate synthase (EC 2.3.3.13). Genes: leuA (VO63_01745, A0A2P2GVQ2)
  3-methyl-2-oxobutanoate + acetyl-CoA + H2O = (2S)-2-isopropylmalate + CoA + H(+) [RHEA:21524]
Step 2 of 4: 3-isopropylmalate dehydratase (EC 4.2.1.33). Genes: leuC (VO63_00565, A0A2P2GW71), leuD (VO63_00570, A0A2P2GW72)
  (2R,3S)-3-isopropylmalate = (2S)-2-isopropylmalate [RHEA:32287]
Step 3 of 4: 3-isopropylmalate dehydrogenase (EC 1.1.1.85). Genes: leuB (VO63_00390, A0A2P2GXM9)
  (2R,3S)-3-isopropylmalate + NAD(+) = 4-methyl-2-oxopentanoate + CO2 + NADH [RHEA:32271]
Step 4 of 4: branched-chain-amino-acid transaminase (EC 2.6.1.42). Genes: VO63_00395 (A0A2P2GW56)
  L-valine + 2-oxoglutarate = 3-methyl-2-oxobutanoate + L-glutamate [RHEA:24813]
  L-isoleucine + 2-oxoglutarate = (S)-3-methyl-2-oxopentanoate + L-glutamate [RHEA:24801]
  L-leucine + 2-oxoglutarate = 4-methyl-2-oxopentanoate + L-glutamate [RHEA:18321]

Pathway: L-leucine biosynthesis (amino-acid biosynthesis) in Streptomyces showdoensis.
